# Amino acid metabolism > degradation > gamma-aminobutyrate (GABA) > succinate formation > NAD-dependent succinic semialdehyde dehydrogenase

Organism: Schrenkiella parvula
Source: MapMan bin assignment (PLAZA 5.0)

Genes assigned to this bin (1):
- Sp5g34490

Identifier: 4.2.2.2.1
Parent bin: Amino acid metabolism > degradation > gamma-aminobutyrate (GABA) > succinate formation
